# Solute transport > carrier-mediated transport > MFS superfamily > anion transporter (NRT1/PTR)

Organism: Oryza sativa ssp. indica
Source: MapMan bin assignment (PLAZA 5.0)

Genes assigned to this bin (86):
- OsR498G0100013300.01
- OsR498G0100152900.01
- OsR498G0101014500.01
- OsR498G0101321300.01
- OsR498G0101993300.01
- OsR498G0102042000.01
- OsR498G0102042600.01
- OsR498G0102418100.01
- OsR498G0102418700.01
- OsR498G0102418900.01
- OsR498G0102419700.01
- OsR498G0102420300.01
- OsR498G0102420700.01
- OsR498G0102420900.01
- OsR498G0102421100.01
- OsR498G0102421500.01
- OsR498G0102421700.01
- OsR498G0102530100.01
- OsR498G0102530300.01
- OsR498G0102562500.01
- OsR498G0102742800.01
- OsR498G0203947400.01
- OsR498G0204183600.01
- OsR498G0204569800.01
- OsR498G0204597100.01
- OsR498G0204653800.01
- OsR498G0305075700.01
- OsR498G0305200400.01
- OsR498G0305529200.01
- OsR498G0305529600.01
- OsR498G0305529800.01
- OsR498G0306821800.01
- OsR498G0306945600.01
- OsR498G0307296800.01
- OsR498G0408629800.01
- OsR498G0408715800.01
- OsR498G0408812200.01
- OsR498G0408813800.01
- OsR498G0409209500.01
- OsR498G0409209900.01
- OsR498G0409210900.01
- OsR498G0409430500.01
- OsR498G0510544200.01
- OsR498G0510554500.01
- OsR498G0510826800.01
- OsR498G0510827900.01
- OsR498G0510828200.01
- OsR498G0510828700.01
- OsR498G0510899400.01
- OsR498G0611971000.01
- OsR498G0611971500.01
- OsR498G0612057700.01
- OsR498G0612283100.01
- OsR498G0612832000.01
- OsR498G0613275100.01
- OsR498G0613275500.01
- OsR498G0613276300.01
- OsR498G0613276500.01
- OsR498G0713354100.01
- OsR498G0713666000.01
- OsR498G0714721100.01
- OsR498G0815213400.01
- OsR498G0815329300.01
- OsR498G1018028600.01
- OsR498G1018029600.01
- OsR498G1018031200.01
- OsR498G1018031600.01
- OsR498G1018032200.01
- OsR498G1018034200.01
- OsR498G1018036700.01
- OsR498G1018147200.01
- OsR498G1018561400.01
- OsR498G1018875100.01
- OsR498G1018878300.01
- OsR498G1018879300.01
- OsR498G1019162400.01
- OsR498G1019256700.01
- OsR498G1019258300.01
- OsR498G1119662400.01
- OsR498G1119820100.01
- OsR498G1119821500.01
- OsR498G1119823100.01
- OsR498G1119988200.01
- OsR498G1221158500.01
- OsR498G1222178200.01
- OsR498G1222179200.01

Identifier: 24.2.2.9
Parent bin: Solute transport > carrier-mediated transport > MFS superfamily
